mmsyn_V5_bmb_sw_exnh3_15 (BeeAnka/EFMlrs), a genome-scale metabolic model of synthetic bacterium JCVI-Syn3A: subsystems with one or two reactions
The model file names no subsystems; reactions are grouped by the subsystem or pathway that their identifiers have in BiGG, VMH, KEGG or MetaCyc, so a group may be only a fragment of its pathway.

- Acetyl-CoA + Phosphate → Acetyl phosphate + CoA in the cytosol. Phosphotransacetylase (EC 2.3.1.8), encoded by MMSYN1_0229.
- Acetyl phosphate + ADP → Acetate + ATP in the cytosol. Acetate kinase (EC 2.7.2.1, 2.7.2.15), encoded by MMSYN1_0230.
Subsystem: Pyruvate metabolism

- ATP + D-ribose 5-phosphate → AMP + H+ + 5-Phospho-alpha-D-ribose 1-diphosphate in the cytosol. Phosphoribosylpyrophosphate synthetase (EC 2.7.6.1), encoded by MMSYN1_0831.
Subsystem: Histidine metabolism

- H+ + NADPH + Oxidized thioredoxin → NADP+ + Reduced thioredoxin in the cytosol. Thioredoxin reductase (NADPH) (EC 1.6.4.5, 1.8.1.9), encoded by MMSYN1_0819 and MMSYN1_0065.
- ATP [cytosol] + Calcium [extracellular space] + H2O [cytosol] → ADP [cytosol] + Calcium [cytosol] + H+ [cytosol] + Phosphate [cytosol]. Calcium transport via ABC system (EC 3.6.3, 3.6.3.8), encoded by MMSYN1_0879.
Subsystem: Oxidative Phosphorylation

- H2O + Diphosphate → H+ + 2 Phosphate in the cytosol. Inorganic diphosphatase (EC 3.6.1.1), encoded by MMSYN1_0344.
Subsystem: Anaplerotic Reactions

- ATP + Deoxyadenosine → ADP + DAMP + H+ in the cytosol. Deoxyadenosine kinase (EC 2.7.1.145, 2.7.1.74, 2.7.1.76), encoded by MMSYN1_0330 or MMSYN1_0382.
Subsystem: Purine metabolism

- DADP + H+ + Phosphoenolpyruvate → DATP + Pyruvate in the cytosol. Pyruvate kinase(5) (EC 2.7.1.40), encoded by MMSYN1_0221.
- DCMP + H2O → DUMP + NH3 in the cytosol. DCMP deaminase (EC 3.5.4.12), encoded by MMSYN1_0515.
Subsystem: Pyrimidine metabolism

- ATP + L-Glutamine + H2O + UTP → ADP + CTP + L-Glutamate + 2 H+ + Phosphate in the cytosol. CTP synthase (glutamine) (EC 6.3.4.2), encoded by MMSYN1_0129.
Subsystem: Purine and Pyrimidine Biosynthesis

- apoprotein (acyl carrier protein) + CoA → Acyl carrier protein + H+ + Adenosine 3',5'-bisphosphate in the cytosol. Acyl Carrier Protein Synthase (EC 3, 3.6.1.-), encoded by MMSYN1_0513 and MMSYN1_0621.
Subsystem: Vitamins and Cofactor Biosynthesis

- H2O + Adenosine 3',5'-bisphosphate → AMP + Phosphate in the cytosol. 3',5'-bisphosphate nucleotidase (EC 3.1.3.7, 3.1.3.97), encoded by MMSYN1_0139.
Subsystem: Cysteine Metabolism

- 1-acyl-glycerol 3-phosphate + ACP-R → Acyl carrier protein + phosphatidic acid in the cytosol. 1-acylglycerol-3-phosphate O-acyltransferase, encoded by MMSYN1_0512.
Subsystem: Cell Wall/Membrane/Envelope Metabolism

- D-Glucose 1-phosphate + H+ + UTP → Diphosphate + UDP-glucose in the cytosol. GALU, encoded by MMSYN1_0115.
Subsystem: Galactose metabolism

- UDP-galactose → UDP-galactofuranose in the cytosol. UDPgalactopyranose mutase (EC 5.4.99.9), encoded by MMSYN1_0814.
Subsystem: Cell Envelope Biosynthesis

- ATP + L-Glutamine + L-glutamyl-tRNA(Gln) + H2O → ADP + L-Glutaminyl-tRNA(Gln) + L-Glutamate + H+ + Phosphate in the cytosol. Glutamyl-tRNA(Gln) amidotransferase (EC 6.3.5.7), encoded by MMSYN1_0687 and MMSYN1_0688 and MMSYN1_0689.
Subsystem: Glutamate metabolism

- ATP + L-Glutamate + TRNA(Gln) → AMP + L-glutamyl-tRNA(Gln) + Diphosphate in the cytosol. Glutamyl-tRNA synthetase (Gln) (EC 6.1.1.24), encoded by MMSYN1_0126.
Subsystem: tRNA Metabolism

- 5,10-methylenetetrahydrofolate tri-L-glutamate + NADP+ → 5,10-methenyltetrahydrofolate tri-L-glutamate + NADPH in the cytosol. Methylenetetrahydrofolate dehydrogenase (NADP) (EC 1.5.1.5), encoded by MMSYN1_0684.
- 5-formyltetrahydrofolate tri-L-glutamate + ATP → ADP + 5,10-methenyltetrahydrofolate tri-L-glutamate + Phosphate in the cytosol. 5 formethyltetrahydrofolate cyclo ligase (EC 6.3.3.2), encoded by MMSYN1_0443.
Subsystem: Folate Metabolism

- H2O + 5,10-methenyltetrahydrofolate tri-L-glutamate → 5-formyltetrahydrofolate tri-L-glutamate + H+ in the cytosol. GHMT2, encoded by MMSYN1_0799.
Subsystem: Glycine, serine, alanine, and threonine metabolism